MapMan bin: Amino acid metabolism > biosynthesis > shikimate family > tryptophan > anthranilate synthase heterodimer > subunit beta
Species: Oryza alta
Database: MapMan bin assignment (PLAZA 5.0)
Identifier: 4.1.5.3.1.2
Parent bin: Amino acid metabolism > biosynthesis > shikimate family > tryptophan > anthranilate synthase heterodimer

Genes assigned to this bin (4):
- GWHGAZTO079649
- GWHGAZTO029970
- GWHGAZTO076293
- GWHGAZTO026377
